A KEGG organism pathway
Organism: Xiphophorus maculatus (southern platyfish) (Eukaryotes > Animals > Fishes > other Teleostei)
Derived from the reference map by orthology, which does not show that the pathway is active here.

Reaction sequence 1:
1) trans,trans-Farnesyl diphosphate => Presqualene diphosphate. 2 trans,trans-Farnesyl diphosphate <=> Diphosphate + Presqualene diphosphate (R00702, EC 2.5.1.21). Catalysed by farnesyl-diphosphate farnesyltransferase: fdft1 (102222352).
2) Presqualene diphosphate => Squalene. Presqualene diphosphate + NADPH + H+ <=> Diphosphate + Squalene + NADP+ (R02872, EC 2.5.1.21). Catalysed by farnesyl-diphosphate farnesyltransferase: fdft1.
3) Squalene => (S)-2,3-Epoxysqualene. Squalene + Oxygen + [Reduced NADPH---hemoprotein reductase] <=> (S)-2,3-Epoxysqualene + [Oxidized NADPH---hemoprotein reductase] + H2O (R02874, EC 1.14.14.17). Catalysed by squalene monooxygenase: sqlea (102218921).
4) (S)-2,3-Epoxysqualene <=> Lanosterol (R03199, EC 5.4.99.7). Catalysed by lanosterol synthase: lss (102229476).
5) Lanosterol => 4,4-Dimethyl-5alpha-cholesta-8,14,24-trien-3beta-ol. Lanosterol + 3 [Reduced NADPH---hemoprotein reductase] + 3 Oxygen <=> 4,4-Dimethyl-5alpha-cholesta-8,14,24-trien-3beta-ol + Formate + 3 [Oxidized NADPH---hemoprotein reductase] + 4 H2O (R05640, EC 1.14.14.154). Catalysed by sterol 14alpha-demethylase: cyp51a1 (102232424).
6) 4,4-Dimethyl-5alpha-cholesta-8,14,24-trien-3beta-ol => 14-Demethyllanosterol. 14-Demethyllanosterol + NADP+ <=> 4,4-Dimethyl-5alpha-cholesta-8,14,24-trien-3beta-ol + NADPH + H+ (R05639, EC 1.3.1.70). Catalysed by Delta14-sterol reductase: tm7sf2 (102216750); Delta14-sterol reductase (lamin-B receptor): lbr (102237315).
7) 14-Demethyllanosterol => 4alpha-Methylzymosterol-4-carboxylate. 14-Demethyllanosterol + 6 Ferrocytochrome b5 + 3 Oxygen + 6 H+ <=> 4alpha-Methylzymosterol-4-carboxylate + 6 Ferricytochrome b5 + 4 H2O (R07509, EC 1.14.18.9). Catalysed by methylsterol monooxygenase: msmo1 (102232647).
8) 4alpha-Methylzymosterol-4-carboxylate => 3-Keto-4-methylzymosterol. 4alpha-Methylzymosterol-4-carboxylate + NADP+ <=> 3-Keto-4-methylzymosterol + NADPH + H+ + CO2 (R07494, EC 1.1.1.170). Catalysed by sterol-4alpha-carboxylate 3-dehydrogenase (decarboxylating): nsdhl (102221009).
9) 3-Keto-4-methylzymosterol => 4alpha-Methylzymosterol. 3-Keto-4-methylzymosterol + NADPH + H+ <=> 4alpha-Methylzymosterol + NADP+ (R07495, EC 1.1.1.270). Catalysed by 17beta-estradiol 17-dehydrogenase / 3beta-hydroxysteroid 3-dehydrogenase: hsd17b7 (102225591), hsd17b7 (102223080).
10) 4alpha-Methylzymosterol => 4alpha-Carboxy-5alpha-cholesta-8,24-dien-3beta-ol. 4alpha-Methylzymosterol + 6 Ferrocytochrome b5 + 3 Oxygen + 6 H+ <=> 4alpha-Carboxy-5alpha-cholesta-8,24-dien-3beta-ol + 6 Ferricytochrome b5 + 4 H2O (R12403, EC 1.14.18.9). Catalysed by methylsterol monooxygenase: msmo1.
11) 4alpha-Carboxy-5alpha-cholesta-8,24-dien-3beta-ol => Zymosterone. 4alpha-Carboxy-5alpha-cholesta-8,24-dien-3beta-ol + NADP+ <=> Zymosterone + NADPH + H+ + CO2 (R12404, EC 1.1.1.170). Catalysed by sterol-4alpha-carboxylate 3-dehydrogenase (decarboxylating): nsdhl.
12) Zymosterone => Zymosterol. Zymosterone + NADPH + H+ <=> Zymosterol + NADP+ (R12405, EC 1.1.1.270). Catalysed by 17beta-estradiol 17-dehydrogenase / 3beta-hydroxysteroid 3-dehydrogenase: hsd17b7.
13) Zymosterol <=> 5alpha-Cholest-8-en-3beta-ol. Zymosterol + NADPH + H+ <=> 5alpha-Cholest-8-en-3beta-ol + NADP+ (R07498, EC 1.3.1.72). Catalysed by Delta24-sterol reductase: dhcr24 (102230615).
14) 5alpha-Cholest-8-en-3beta-ol => Lathosterol. Lathosterol <=> 5alpha-Cholest-8-en-3beta-ol (R03353, EC 5.3.3.5). Catalysed by cholestenol Delta-isomerase: ebp (102229693).
15) Lathosterol => 7-Dehydrocholesterol. Lathosterol + 2 Ferrocytochrome b5 + Oxygen + 2 H+ <=> 7-Dehydrocholesterol + 2 Ferricytochrome b5 + 2 H2O (R07215, EC 1.14.19.20). Catalysed by Delta7-sterol 5-desaturase: sc5d (102219081).
16) 7-Dehydrocholesterol => Cholesterol. Cholesterol + NAD+ <=> 7-Dehydrocholesterol + NADH + H+ (R01451, EC 1.3.1.21). Catalysed by 7-dehydrocholesterol reductase: dhcr7 (102220981). Alternatively: Cholesterol + NADP+ <=> 7-Dehydrocholesterol + NADPH + H+ (R01456, EC 1.3.1.21). Catalysed by 7-dehydrocholesterol reductase: dhcr7.

Reaction sequence 2:
1) 7-Dehydrocholesterol => Vitamin D3. 7-Dehydrocholesterol + hn <=> Vitamin D3 (R03311). Non-enzymatic.
2) Vitamin D3 => Calcidiol. Calcidiol + [Oxidized NADPH---hemoprotein reductase] + H2O <=> Vitamin D3 + [Reduced NADPH---hemoprotein reductase] + Oxygen (R03611, EC 1.14.14.24). Catalysed by vitamin D 25-hydroxylase: cyp2r1 (102237962).
3) Calcidiol => Calcitriol. Calcidiol + 2 Reduced adrenal ferredoxin + 2 H+ + Oxygen <=> Calcitriol + Oxidized adrenal ferredoxin + H2O (R03610, EC 1.14.15.18). Catalysed by calcidiol 1-monooxygenase (25-hydroxyvitamin D3 1alpha-hydroxylase): cyp27b1 (102222483).

Further reactions:
* Obtusifoliol => 4alpha-Methyl-5alpha-ergosta-8,14,24(28)-trien-3beta-ol. Obtusifoliol + 3 [Reduced NADPH---hemoprotein reductase] + 3 Oxygen <=> 4alpha-Methyl-5alpha-ergosta-8,14,24(28)-trien-3beta-ol + Formate + 3 [Oxidized NADPH---hemoprotein reductase] + 4 H2O (R05731, EC 1.14.14.154). Catalysed by sterol 14alpha-demethylase: cyp51a1.
* 4alpha-Methyl-5alpha-ergosta-8,14,24(28)-trien-3beta-ol => 4alpha-Methylfecosterol. 4alpha-Methyl-5alpha-ergosta-8,14,24(28)-trien-3beta-ol + NADPH + H+ <=> 4alpha-Methylfecosterol + NADP+ (R07483, EC 1.3.1.70). Catalysed by Delta14-sterol reductase: tm7sf2.
* 4alpha-Methylfecosterol <=> 24-Methylenelophenol (R07484, EC 5.3.3.5). Catalysed by cholestenol Delta-isomerase: ebp.
* Delta7-Avenasterol => 5-Dehydroavenasterol. Delta7-Avenasterol + 2 Ferrocytochrome b5 + Oxygen + 2 H+ <=> 5-Dehydroavenasterol + 2 Ferricytochrome b5 + 2 H2O (R07486, EC 1.14.19.20). Catalysed by Delta7-sterol 5-desaturase: sc5d.
* 5-Dehydroavenasterol <=> Isofucosterol (R07487, EC 1.3.1.21). Catalysed by 7-dehydrocholesterol reductase: dhcr7.
* Isofucosterol => beta-Sitosterol. Isofucosterol + NADPH + H+ <=> beta-Sitosterol + NADP+ (R07488, EC 1.3.1.-). Catalysed by Delta24-sterol reductase: dhcr24.
* Episterol => 5-Dehydroepisterol. Episterol + 2 Ferrocytochrome b5 + Oxygen + 2 H+ <=> 5-Dehydroepisterol + 2 Ferricytochrome b5 + 2 H2O (R07491, EC 1.14.19.20). Catalysed by Delta7-sterol 5-desaturase: sc5d.
* 5-Dehydroepisterol <=> 24-Methylenecholesterol (R07492, EC 1.3.1.21). Catalysed by 7-dehydrocholesterol reductase: dhcr7.
* 24-Methylenecholesterol => Campesterol. 24-Methylenecholesterol + NADPH + H+ <=> Campesterol + NADP+ (R07493, EC 1.3.1.-). Catalysed by Delta24-sterol reductase: dhcr24.
* Episterol => 5,7,24(28)-Ergostatrienol. Episterol + 2 Ferrocytochrome b5 + Oxygen + 2 H+ <=> 5,7,24(28)-Ergostatrienol + 2 Ferricytochrome b5 + 2 H2O (R07505). Catalysed by Delta7-sterol 5-desaturase: sc5d.
* 24-Methylenecholesterol => 24-epi-Campesterol. 24-Methylenecholesterol + NADPH + H+ <=> 24-epi-Campesterol + NADP+ (R11096, EC 1.3.1.-). Catalysed by Delta24-sterol reductase: dhcr24.
* Lanosterol <=> 24,25-Dihydrolanosterol. Lanosterol + NADPH + H+ <=> 24,25-Dihydrolanosterol + NADP+ (R03689, EC 1.3.1.72). Catalysed by Delta24-sterol reductase: dhcr24.
* Lanosterol => 4,4-Dimethyl-5alpha-cholesta-8,14,24-trien-3beta-ol. Lanosterol + 6 Reduced ferredoxin + 6 H+ + 3 Oxygen <=> 4,4-Dimethyl-5alpha-cholesta-8,14,24-trien-3beta-ol + Formate + 6 Oxidized ferredoxin + 4 H2O (R12323, EC 1.14.15.36). Catalysed by sterol 14alpha-demethylase: cyp51a1.
* 14-Demethyllanosterol <=> 4,4-Dimethyl-5alpha-cholesta-8-en-3beta-ol. 14-Demethyllanosterol + NADPH + H+ <=> 4,4-Dimethyl-5alpha-cholesta-8-en-3beta-ol + NADP+ (R07499, EC 1.3.1.72). Catalysed by Delta24-sterol reductase: dhcr24.
* Zymosterol <=> 5alpha-Cholesta-7,24-dien-3beta-ol (R04804, EC 5.3.3.5). Catalysed by cholestenol Delta-isomerase: ebp.
* 7-Dehydrodesmosterol <=> 7-Dehydrocholesterol. 7-Dehydrodesmosterol + NADPH + H+ <=> 7-Dehydrocholesterol + NADP+ (R07507, EC 1.3.1.72). Catalysed by Delta24-sterol reductase: dhcr24.
* Lathosterol <=> 5alpha-Cholesta-7,24-dien-3beta-ol. Lathosterol + NADP+ <=> 5alpha-Cholesta-7,24-dien-3beta-ol + NADPH + H+ (R05703, EC 1.3.1.72). Catalysed by Delta24-sterol reductase: dhcr24.
* Cholesterol <=> Desmosterol. Cholesterol + NADP+ <=> Desmosterol + H+ + NADPH (R01457, EC 1.3.1.72). Catalysed by Delta24-sterol reductase: dhcr24.
* Cholesterol <=> Cholesterol ester. Acyl-CoA + Cholesterol <=> CoA + Cholesterol ester (R01461, EC 2.3.1.26). Catalysed by sterol O-acyltransferase: soat2 (102229837), soat1 (102229353).
* Cholesterol ester => Cholesterol. Cholesterol ester + H2O <=> Cholesterol + Fatty acid (R01462, EC 3.1.1.13). Catalysed by lysosomal acid lipase/cholesteryl ester hydrolase: lipf (102225236); bile salt-stimulated lipase: 102226098, 102226868, 102227227.
* Calcidiol => Secalciferol. Calcidiol + 2 Reduced adrenal ferredoxin + 2 H+ + Oxygen <=> Secalciferol + 2 Oxidized adrenal ferredoxin + H2O (R09516, EC 1.14.15.16). Catalysed by vitamin D3 24-hydroxylase: cyp24a1 (102225814).
* Calcitriol => Calcitetrol. Calcitriol + 2 Reduced adrenal ferredoxin + 2 H+ + Oxygen <=> Calcitetrol + 2 Oxidized adrenal ferredoxin + H2O (R09515, EC 1.14.15.16). Catalysed by vitamin D3 24-hydroxylase: cyp24a1.

Compounds on the reference map, across all species:
Cholesterol; trans,trans-Farnesyl diphosphate; Squalene; (S)-2,3-Epoxysqualene; 7-Dehydrocholesterol; Lathosterol; Calcidiol; Calcitriol; Ergosterol; Lanosterol; beta-Sitosterol; Campesterol; Desmosterol; Cycloartenol; Obtusifoliol; Cycloeucalenol; Cholesterol ester; Presqualene diphosphate; 5alpha-Cholest-8-en-3beta-ol; Fecosterol; 4alpha-Methylzymosterol; 7-Dehydrodesmosterol; 14-Demethyllanosterol; 24,25-Dihydrolanosterol; Zymosterol; 5alpha-Cholesta-7,24-dien-3beta-ol; Ergosta-5,7,22,24(28)-tetraen-3beta-ol; Vitamin D2; Stigmasterol; Vitamin D3; Secalciferol; Brassicasterol; Isofucosterol; 24-Methylidenecycloartanol; 4,4-Dimethyl-5alpha-cholesta-8,14,24-trien-3beta-ol; 4alpha-Methyl-5alpha-ergosta-8,14,24(28)-trien-3beta-ol; 24-Methylenelophenol; 24-Ethylidenelophenol; 4alpha-Methylfecosterol; Episterol; 5-Dehydroepisterol; 24-Methylenecholesterol; Delta7-Avenasterol; 5-Dehydroavenasterol; 4alpha-Methylzymosterol-4-carboxylate; 3-Keto-4-methylzymosterol; 4,4-Dimethyl-5alpha-cholesta-8-en-3beta-ol; Calcitetrol; 24-epi-Campesterol; 4alpha-Carboxy-5alpha-cholesta-8,24-dien-3beta-ol; 3beta-Hydroxy-4beta,14alpha-dimethyl-9beta,19-cyclo-5alpha-ergost-24(24(1))-en-4alpha-carboxylate; 3beta-Hydroxyergosta-7,24(24(1))-dien-4alpha-carboxylate; 4alpha-Carboxy-stigmasta-7,24(24(1))-dien-3beta-ol; Cycloeucalenone; Episterone; Avenastenone; Zymosterone

This pathway is Steroid biosynthesis - Xiphophorus maculatus (southern platyfish).
KEGG pathway xma00100
Class: Metabolism > Lipid metabolism

Modules complete in this genome:
* Cholecalciferol biosynthesis (M00103)
* Cholesterol biosynthesis, FPP => cholesterol (M00101)

Related pathways:
* Primary bile acid biosynthesis; Steroid hormone biosynthesis; Terpenoid backbone biosynthesis
